Organism: Leucocoprinus leucothites. Proteins placed by automatic annotation (unreviewed entries).

Sub-pathway: CDP-diacylglycerol from sn-glycerol 3-phosphate
Step 3 of 3: phosphatidate cytidylyltransferase (EC 2.7.7.41). Genes: D9756_005325 (A0A8H5D7Z4)
  a 1,2-diacyl-sn-glycero-3-phosphate + CTP + H(+) = a CDP-1,2-diacyl-sn-glycerol + diphosphate [RHEA:16229]

Not placed at a step:
Other members. Genes: D9756_004907 (A0A8H5G9Q1)

Pathway: CDP-diacylglycerol biosynthesis (phospholipid metabolism) in Leucocoprinus leucothites.
